Iron-sulfur cluster biosynthesis in Aspergillus rambellii

Class: Cofactor biosynthesis. Proteins placed by automatic annotation (unreviewed entries).

Other members. Genes: ARAM_004909 (A0A0F8XIP4)
